Organism: Hordeum vulgare
Source: MapMan bin assignment (PLAZA 5.0)

Genes assigned to this bin (1):
- Horvu_MOREX_6H01G265800

MapMan bin: Protein biosynthesis > organelle machinery > plastidial ribosome > large ribosomal subunit proteome > component psRPL21
Identifier: 17.7.2.1.19
Parent bin: Protein biosynthesis > organelle machinery > plastidial ribosome > large ribosomal subunit proteome
